Pyridoxine 5'-phosphate biosynthesis in Marinobacterium iners DSM 11526

Class: Cofactor biosynthesis. Proteins placed by automatic annotation (unreviewed entries).

Sub-pathway: pyridoxine 5'-phosphate from D-erythrose 4-phosphate
Step 2 of 5: 4-phosphoerythronate dehydrogenase (EC 1.1.1.290). Genes: pdxB (SAMN02745729_10810, A0A1H4EDF1)
  4-phospho-D-erythronate + NAD(+) = (R)-3-hydroxy-2-oxo-4-phosphooxybutanoate + NADH + H(+) [RHEA:18829]
Step 3 of 5: phosphoserine transaminase (EC 2.6.1.52). Genes: serC (SAMN02745729_105180, A0A1H4CWM4)
  4-(phosphooxy)-L-threonine + 2-oxoglutarate = (R)-3-hydroxy-2-oxo-4-phosphooxybutanoate + L-glutamate [RHEA:16573]
  O-phospho-L-serine + 2-oxoglutarate = 3-phosphooxypyruvate + L-glutamate [RHEA:14329]
Step 4 of 5: 4-hydroxythreonine-4-phosphate dehydrogenase (EC 1.1.1.262). Genes: pdxA (SAMN02745729_101246, A0A1H3XUS5)
  4-(phosphooxy)-L-threonine + NAD(+) = 3-amino-2-oxopropyl phosphate + CO2 + NADH [RHEA:32275]
Step 5 of 5: pyridoxine 5'-phosphate synthase (EC 2.6.99.2). Genes: pdxJ (SAMN02745729_10539, A0A1H4CJV0)
  3-amino-2-oxopropyl phosphate + 1-deoxy-D-xylulose 5-phosphate = pyridoxine 5'-phosphate + phosphate + 2 H2O + H(+) [RHEA:15265]
